Biosynthesis of various plant secondary metabolites - Candidatus Methylacidiphilum fumarolicum
KEGG pathway mfh00999
Organism: Candidatus Methylacidiphilum fumarolicum (Prokaryotes > Bacteria > Verrucomicrobiota > Methylacidiphilum)
Derived from the reference map by orthology, which does not show that the pathway is active here.
Class: Metabolism > Biosynthesis of other secondary metabolites

Reactions:
L-Methionine => S-Adenosyl-L-methionine. Orthophosphate + Diphosphate + S-Adenosyl-L-methionine <=> ATP + L-Methionine + H2O (R00177, EC 2.5.1.6). Catalysed by S-adenosylmethionine synthetase: metK (MFUM_0940).
cis-beta-D-Glucosyl-2-hydroxycinnamate => cis-2-Hydroxycinnamate. cis-beta-D-Glucosyl-2-hydroxycinnamate + H2O <=> cis-2-Hydroxycinnamate + D-Glucose (R04998, EC 3.2.1.21). Catalysed by beta-glucosidase: bglX (MFUM_2285).
3-Dehydroshikimate => 3,5-Dehydroshikimate. 3-Dehydroshikimate + NADP+ <=> 3,5-Dehydroshikimate + NADPH + H+ (R12885, EC 1.1.1.25). Catalysed by shikimate dehydrogenase: aroE (MFUM_2509).
